Regulon: LOC103831193 targets
Species: Brassica rapa
Database: PlantRegMap
Product: two-component response regulator ARR11
Method: promoter motif matches that lie in conserved elements or pass the FunTFBS conservation filter

Targets with a functional binding site (FunTFBS) (9):
LOC103868625 LOC103858276 LOC103845312 LOC103837651 LOC103837984 LOC103838194 LOC103838175 LOC103833172 LOC103828402

Targets with a motif in a conserved element (63):
LOC103868885 LOC103845394 LOC103845424 LOC103857230 LOC103846800 LOC103846700 LOC103836993 LOC103834653 LOC103831067 LOC103867996 LOC103830759 LOC103844005 LOC103838143 LOC103853384 LOC103872818 LOC103837070 LOC103830755 LOC103838997 LOC103837240 LOC103834330 LOC103849163 LOC103834090 LOC103860000 LOC103871259 LOC103847187
LOC103873783 LOC103870579 LOC103850350 LOC103845610 LOC103861891 LOC103846894 LOC103846036 LOC103842857 LOC103832373 LOC103862470 LOC103870581 LOC103843492 LOC103846801 LOC103852639 LOC103868454 LOC103838138 LOC103829619 LOC103846505 LOC103830451 LOC103875321 LOC103873593 LOC103835540 LOC103830452 LOC103867038 MIR5712
LOC103867039 LOC103830330 LOC103865684 LOC103850895 LOC103867078 LOC103830114 LOC103853501 LOC103828821 LOC103850159 LOC103845423 TRNAV-AAC LOC103865633 LOC103829522
